Protein biosynthesis > ribosome biogenesis > rRNA biosynthesis > post-transcriptional rRNA modification > methylation > C/D small nucleolar ribonucleoprotein (snoRNP) rRNA methylation complex
Glycine max, MapMan bin assignment (PLAZA 5.0)

Identifier: 17.1.1.2.1.5
Parent bin: Protein biosynthesis > ribosome biogenesis > rRNA biosynthesis > post-transcriptional rRNA modification > methylation
Child terms with annotated genes: Protein biosynthesis > ribosome biogenesis > rRNA biosynthesis > post-transcriptional rRNA modification > methylation > C/D small nucleolar ribonucleoprotein (snoRNP) rRNA methylation complex > methyltransferase component Nop1/fibrillarin (4); Protein biosynthesis > ribosome biogenesis > rRNA biosynthesis > post-transcriptional rRNA modification > methylation > C/D small nucleolar ribonucleoprotein (snoRNP) rRNA methylation complex > snoRNP scaffold component Nop56 (3); Protein biosynthesis > ribosome biogenesis > rRNA biosynthesis > post-transcriptional rRNA modification > methylation > C/D small nucleolar ribonucleoprotein (snoRNP) rRNA methylation complex > snoRNP scaffold component Nop58 (2); Protein biosynthesis > ribosome biogenesis > rRNA biosynthesis > post-transcriptional rRNA modification > methylation > C/D small nucleolar ribonucleoprotein (snoRNP) rRNA methylation complex > component Snu13 (4); Protein biosynthesis > ribosome biogenesis > rRNA biosynthesis > post-transcriptional rRNA modification > methylation > C/D small nucleolar ribonucleoprotein (snoRNP) rRNA methylation complex > auxiliary assembly component NUFIP (2)

Protein biosynthesis > ribosome biogenesis > rRNA biosynthesis > post-transcriptional rRNA modification > methylation > C/D small nucleolar ribonucleoprotein (snoRNP) rRNA methylation complex > methyltransferase component Nop1/fibrillarin (4):
- LOC100788688 (rRNA 2'-O-methyltransferase fibrillarin 2)
- LOC100789137 (rRNA 2'-O-methyltransferase fibrillarin 2)
- LOC100797625 (rRNA 2'-O-methyltransferase fibrillarin 2)
- LOC100814656 (rRNA 2'-O-methyltransferase fibrillarin 2)

Protein biosynthesis > ribosome biogenesis > rRNA biosynthesis > post-transcriptional rRNA modification > methylation > C/D small nucleolar ribonucleoprotein (snoRNP) rRNA methylation complex > snoRNP scaffold component Nop56 (3):
- LOC100779446 (nucleolar protein 56)
- LOC100794470 (nucleolar protein 56)
- LOC100815506 (nucleolar protein 56)

Protein biosynthesis > ribosome biogenesis > rRNA biosynthesis > post-transcriptional rRNA modification > methylation > C/D small nucleolar ribonucleoprotein (snoRNP) rRNA methylation complex > snoRNP scaffold component Nop58 (2):
LOC100784721 LOC100775301

Protein biosynthesis > ribosome biogenesis > rRNA biosynthesis > post-transcriptional rRNA modification > methylation > C/D small nucleolar ribonucleoprotein (snoRNP) rRNA methylation complex > component Snu13 (4):
LOC100305817, LOC100527424, LOC100798912, LOC100817627

Protein biosynthesis > ribosome biogenesis > rRNA biosynthesis > post-transcriptional rRNA modification > methylation > C/D small nucleolar ribonucleoprotein (snoRNP) rRNA methylation complex > auxiliary assembly component NUFIP (2):
- LOC100789443 (uncharacterized LOC100789443)
- LOC100786384 (uncharacterized LOC100786384)
